Organism: Tripterygium wilfordii
Source: MapMan bin assignment (PLAZA 5.0)

Genes assigned to this bin (2):
- TWI63G1017
- TWI18G0714

MapMan bin: Lipid metabolism > sphingolipid biosynthesis > serine C-palmitoyltransferase complex > catalytic subunit LCB1
Identifier: 5.4.1.1
Parent bin: Lipid metabolism > sphingolipid biosynthesis > serine C-palmitoyltransferase complex
